Flagellar assembly - Anaerotignum sp. MB30-C6
KEGG pathway anv02040
Organism: Anaerotignum sp. MB30-C6 (Prokaryotes > Bacteria > Clostridia > Anaerotignum)
Projected from a reference pathway through KEGG orthologs, so not all of it need apply to this organism.
Class: Cellular Processes > Cell motility

Genes
* RBQ60_01475: flagellar hook-basal body complex protein FliE [K02408]
* fliF (RBQ60_01480): flagellar basal-body MS-ring/collar protein FliF [K02409]
* fliG (RBQ60_01485): flagellar motor switch protein FliG [K02410]
* fliI (RBQ60_01495): flagellar protein export ATPase FliI [K02412; EC 7.4.2.8]
* fliJ (RBQ60_01500): flagellar export protein FliJ [K02413]
* RBQ60_14320: FliM/FliN family flagellar motor switch protein [K02416]
* fliY (RBQ60_14315): flagellar motor switch phosphatase FliY [K02417]
* fliP (RBQ60_14300): flagellar type III secretion system pore protein FliP [K02419]
* fliQ (RBQ60_14295): flagellar biosynthesis protein FliQ [K02420]
* fliR (RBQ60_14290): flagellar biosynthetic protein FliR [K02421]
* flhA (RBQ60_14280): flagellar biosynthesis protein FlhA [K02400]
* flhB (RBQ60_14285): flagellar biosynthesis protein FlhB [K02401]
* flgB (RBQ60_01465): flagellar basal body rod protein FlgB [K02387]
* flgC (RBQ60_01470): flagellar basal body rod protein FlgC [K02388]
* RBQ60_14345: flagellar hook capping FlgD N-terminal domain-containing protein [K02389]
* RBQ60_14340: flagellar hook-basal body complex protein [K02390]
* RBQ60_14270: flagellar hook-basal body protein [K02391]
* RBQ60_14265: flagellar hook-basal body protein [K02392]
* flgK (RBQ60_14480): flagellar hook-associated protein FlgK [K02396]
* RBQ60_14485: hypothetical protein [K02397]
* RBQ60_08210: flagellin [K02406]
* RBQ60_14230: flagellar export chaperone FliS [K02422]
* RBQ60_14330: motility protein A [K02556]
* RBQ60_14325: flagellar motor protein MotB [K02557]
* flgM (RBQ60_14470): flagellar biosynthesis anti-sigma factor FlgM [K02398]
* rpoD (RBQ60_00750): RNA polymerase sigma factor RpoD [K03086]
* rpoN (RBQ60_00625): RNA polymerase factor sigma-54 [K03092]
* RBQ60_14275: FliA/WhiG family RNA polymerase sigma factor [K02405]
